Organism: Olea europaea
Source: MapMan bin assignment (PLAZA 5.0)

Component (1):
Oeu014368.1

Component CDC5/MAC1 (1):
Oeu012234.1

Component MAC3 (2):
Oeu011224.1, Oeu059397.1

MapMan bin: RNA processing > pre-mRNA splicing > spliceosome-associated non-snRNP MOS4-associated complex (MAC) > core components
Identifier: 16.2.5.1
Parent bin: RNA processing > pre-mRNA splicing > spliceosome-associated non-snRNP MOS4-associated complex (MAC)
Child terms with annotated genes: RNA processing > pre-mRNA splicing > spliceosome-associated non-snRNP MOS4-associated complex (MAC) > core components > component MOS4 (1); RNA processing > pre-mRNA splicing > spliceosome-associated non-snRNP MOS4-associated complex (MAC) > core components > component CDC5/MAC1 (1); RNA processing > pre-mRNA splicing > spliceosome-associated non-snRNP MOS4-associated complex (MAC) > core components > component MAC3 (2)
